Clusters of the STRING functional association network
Organism: Peribacillus simplex

Mixed, incl. Heavy-metal-associated domain, and Metal-sensitive transcriptional repressor: cspC_3, AMM91368.1, AMM91369.1, AMM91370.1, AMM91635.1, csoR, copZ, AMM92762.1
Mixed, incl. Domain of unknown function (DUF4162), and ABC-2 family transporter protein: AMM92755.1, AMM92756.1, natB, AMM92758.1, AMM92759.1
Fluoride transmembrane transport, and Mismatch repair: AMM92283.1, yhdV, crcB2, AMM94482.1, AMM94483.1
Mixed, incl. Response to amino acid, and Chromate transport: AMM95370.1, AMM91825.1, AMM91826.1, perR, AMM91952.1, ywrA, ywrB, AMM92022.1, AMM92023.1, AMM92024.1, AMM92025.1, AMM92026.1, AMM95413.1, AMM92838.1, AMM92873.1, AMM95477.1, AMM93055.1, AMM93056.1, AMM94604.1, AMM94605.1, AMM94606.1, AMM94636.1
Mixed, incl. Response to amino acid, and Chromate transport: AMM95370.1, AMM91825.1, AMM91826.1, perR, AMM91952.1, ywrA, ywrB, AMM92022.1, AMM95413.1, AMM92873.1, AMM95477.1, AMM93055.1, AMM93056.1, AMM94604.1, AMM94605.1, AMM94606.1, AMM94636.1
Response to amino acid: AMM91952.1, AMM92022.1, AMM93055.1, AMM93056.1, AMM94604.1, AMM94636.1
Chromate transport, and AhpC/TSA family: AMM95370.1, AMM91825.1, AMM91826.1, perR, ywrA, ywrB, AMM92873.1, AMM95477.1
Mixed, incl. Peroxiredoxin activity, and Response to amino acid: AMM92023.1, AMM92024.1, AMM92025.1, AMM92026.1, AMM92838.1
Mixed, incl. Helix_turn_helix gluconate operon transcriptional repressor, and Helix_turn_helix isocitrate lyase regulation: AMM91898.1, AMM91899.1, AMM95393.1, AMM92131.1, AMM95439.1, AMM92723.1, AMM92776.1, ycsF, ycsG, AMM92800.1, AMM92801.1, AMM92802.1, AMM92803.1, AMM92804.1, AMM92806.1, AMM92807.1, AMM92808.1, AMM92809.1, AMM92810.1, AMM92814.1, AMM92895.1, AMM95486.1, selA, AMM92958.1, AMM95487.1, AMM92959.1, AMM92960.1, AMM92964.1, AMM93146.1, ydeD, AMM93147.1, gntP_2, AMM93185.1, AMM93217.1, AMM93221.1, AMM93290.1, AMM93337.1, AMM93423.1, AMM93529.1, AMM93654.1, AMM94143.1, AMM95600.1, AMM94408.1, AMM94727.1
Helix_turn_helix gluconate operon transcriptional repressor, and Aldonate transmembrane transport: AMM91898.1, AMM91899.1, AMM95439.1, AMM92723.1, AMM92776.1, AMM95486.1, selA, AMM92958.1, AMM95487.1, AMM92959.1, AMM92960.1, AMM92964.1, AMM93146.1, ydeD, AMM93147.1, gntP_2, AMM93185.1, AMM93217.1, AMM93221.1, AMM93423.1, AMM93529.1, AMM93654.1, AMM94143.1, AMM95600.1, AMM94408.1, AMM94727.1
This entry represents the C-terminal ligand binding domain of many members of the GntR family. This domain probably binds to a range of effector molecules that regulate the transcription of genes through the action of the N-terminal DNA-binding ..., and The UbiC transcription regulator-associated (UTRA) domain is a conserved ligand-binding domain that has a similar fold to PUBMED:12757941. It is believed to modulate activity of bacterial transcription factors in response to binding small molecules.: AMM91898.1, AMM91899.1, AMM95439.1, AMM92723.1, AMM92776.1, AMM92964.1, AMM93185.1, AMM93217.1, AMM93221.1, AMM93423.1, AMM93654.1, AMM94143.1, AMM95600.1, AMM94408.1, AMM94727.1
This entry represents the C-terminal ligand binding domain of many members of the GntR family. This domain probably binds to a range of effector molecules that regulate the transcription of genes through the action of the N-terminal DNA-binding ..., and The UbiC transcription regulator-associated (UTRA) domain is a conserved ligand-binding domain that has a similar fold to PUBMED:12757941. It is believed to modulate activity of bacterial transcription factors in response to binding small molecules.: AMM95439.1, AMM94143.1, AMM95600.1, AMM94408.1, AMM94727.1
Mixed, incl. tRNA threonylcarbamoyladenosine modification, and Putative manganese efflux pump: acpS, AMM91429.1, gcp, rimI_2, tsaD, coaE, AMM94161.1, mutM, polA, mntP, AMM95175.1
This entry represents the C-terminal ligand binding domain of many members of the GntR family. This domain probably binds to a range of effector molecules that regulate the transcription of genes through the action of the N-terminal DNA-binding ..., and FCD domain: AMM92964.1, AMM93185.1, AMM93221.1, AMM93423.1, AMM93654.1
Mixed, incl. Putative manganese efflux pump, and Protein phosphopantetheinylation: acpS, coaE, AMM94161.1, mutM, polA
Mixed, incl. selenocysteinyl-tRNA(Sec) biosynthetic process, and pfkB family carbohydrate kinase: AMM95486.1, selA, AMM92958.1, AMM95487.1, AMM92959.1
Mixed, incl. Nitrogen metabolism, and Helix_turn_helix isocitrate lyase regulation: AMM95393.1, AMM92131.1, ycsF, ycsG, AMM92800.1, AMM92801.1, AMM92802.1, AMM92803.1, AMM92804.1, AMM92806.1, AMM92807.1, AMM92808.1, AMM92809.1, AMM92810.1, AMM92814.1, AMM92895.1, AMM93290.1, AMM93337.1
Nitrogen metabolism, and Rieske [2Fe-2S] domain: AMM95393.1, AMM92803.1, AMM92804.1, AMM92806.1, AMM92807.1, AMM92808.1, AMM92809.1, AMM92810.1, AMM93290.1, AMM93337.1
Nitrogen metabolism: AMM95393.1, AMM92804.1, AMM92810.1, AMM93290.1, AMM93337.1
Mixed, incl. Rieske [2Fe-2S] domain: AMM92803.1, AMM92806.1, AMM92807.1, AMM92808.1, AMM92809.1
Mixed, incl. Negative regulation of molecular function, and Natural resistance-associated macrophage protein: ycsF, ycsG, AMM92800.1, AMM92801.1, AMM92802.1
Mixed, incl. Citrate transporter, and Response to pH: ydbI, AMM91998.1, AMM91999.1, AMM92195.1, AMM92661.1, yraO, yraM, AMM93024.1, AMM93025.1, AMM93222.1, AMM93341.1, AMM93513.1, citH, AMM94400.1, AMM94401.1, AMM94402.1, AMM95620.1, AMM94403.1, garD, ycbD_2, AMM94406.1, gudP, gudD, AMM95009.1, AMM95010.1
Mixed, incl. Ascorbate and aldarate metabolism, and Enzyme inhibitor activity: yraM, AMM93024.1, AMM93025.1, AMM94400.1, AMM94401.1, AMM94402.1, AMM95620.1, AMM94403.1, garD, ycbD_2, AMM94406.1, gudP, gudD, AMM95009.1, AMM95010.1
Mixed, incl. Glucarate metabolic process, and DDE transposase retroviral integrase sub-family: AMM94400.1, AMM94401.1, AMM94402.1, AMM95620.1, AMM94403.1, garD, ycbD_2, AMM94406.1, gudP, gudD
Glucarate metabolic process, and Pentose and glucuronate interconversions: garD, ycbD_2, AMM94406.1, gudP, gudD
Mixed, incl. DDE transposase retroviral integrase sub-family, and Negative regulation of sporulation: AMM94400.1, AMM94401.1, AMM94402.1, AMM95620.1, AMM94403.1
Mixed, incl. Enzyme inhibitor activity, and Citrate transport: yraM, AMM93024.1, AMM93025.1, AMM95009.1, AMM95010.1
Response to pH, and Citrate transport: ydbI, AMM91998.1, AMM91999.1, AMM92195.1, AMM92661.1, yraO, AMM93222.1, AMM93341.1, AMM93513.1, citH
Integral membrane protein TerC family, and Citrate transport: AMM92661.1, yraO, AMM93222.1, AMM93341.1, citH
Mixed, incl. Response to pH, and Citrate transport: ydbI, AMM91998.1, AMM91999.1, AMM92195.1, AMM93513.1
Mixed, incl. Sensor_kinase_SpoOB-type, alpha-helical domain, and ABC transporter, phosphonate, periplasmic substrate-binding protein: AMM92246.1, AMM92247.1, AMM92555.1, AMM92823.1, rocC, AMM92824.1, AMM92944.1, AMM92945.1, AMM93158.1, AMM93258.1, AMM93316.1, AMM93317.1, yckC, AMM93399.1, AMM93557.1, AMM93558.1, AMM93560.1, citT_2, AMM94351.1, AMM94558.1, AMM94838.1, dctS, dctR, citT_1, AMM95025.1, tctA, AMM95027.1, AMM95028.1, AMM95029.1
Mixed, incl. Sensor_kinase_SpoOB-type, alpha-helical domain, and ABC transporter, phosphonate, periplasmic substrate-binding protein: AMM92246.1, AMM92247.1, AMM92555.1, AMM92823.1, rocC, AMM92824.1, AMM92944.1, AMM92945.1, AMM93158.1, AMM93557.1, AMM93558.1, AMM93560.1, citT_2, AMM94351.1, AMM94838.1, dctS, dctR, citT_1, AMM95025.1, tctA, AMM95027.1, AMM95028.1, AMM95029.1
Single cache domain 3, and cheY-homologous receiver domain: AMM92246.1, AMM92247.1, AMM93557.1, AMM93558.1, AMM93560.1, citT_2, AMM94351.1, AMM94838.1, dctS, dctR, citT_1, AMM95025.1, tctA, AMM95027.1, AMM95028.1, AMM95029.1
Single cache domain 3, and cheY-homologous receiver domain: AMM92246.1, AMM92247.1, AMM93557.1, AMM93558.1, AMM93560.1, citT_2, AMM94351.1, AMM94838.1, dctS, dctR
Single cache domain 3, and cheY-homologous receiver domain: AMM92246.1, AMM92247.1, AMM93557.1, AMM93558.1, AMM93560.1
Mixed, incl. Single cache domain 3, and Lipoprotein: citT_1, AMM95025.1, tctA, AMM95027.1, AMM95028.1
Mixed, incl. Nickel cation binding, and LytTr DNA-binding domain: AMM91587.1, AMM91588.1, cstA_1, AMM91590.1, amt_2, AMM91592.1, AMM91593.1, AMM91594.1, AMM95363.1, ureA, AMM91721.1, ureC, ureE, AMM91724.1, ureG, AMM91726.1, AMM91727.1, AMM95484.1, AMM93456.1, AMM93457.1, AMM94513.1, AMM95636.1, AMM94592.1, AMM94593.1, AMM94594.1
Mixed, incl. LytTr DNA-binding domain, and Cell death: AMM91587.1, AMM91588.1, cstA_1, AMM91590.1, amt_2, AMM91592.1, AMM91593.1, AMM91594.1, AMM95484.1, AMM93456.1, AMM93457.1, AMM94513.1, AMM95636.1, AMM94592.1, AMM94593.1, AMM94594.1
LytTr DNA-binding domain, and Histidine kinase: AMM91594.1, AMM95484.1, AMM94513.1, AMM95636.1, AMM94592.1, AMM94593.1, AMM94594.1
Mixed, incl. Response to starvation, and Enzyme regulator activity: cstA_1, AMM91590.1, amt_2, AMM91592.1, AMM91593.1
